Organism: Rivihabitans pingtungensis. Proteins placed by automatic annotation (unreviewed entries).

Sub-pathway: glycolate from 2-phosphoglycolate
Step 1 of 1: phosphoglycolate phosphatase (EC 3.1.3.18). Genes: DFR34_10496 (A0A318KUT5)
  2-phosphoglycolate + H2O = glycolate + phosphate [RHEA:14369]

Pathway: glycolate biosynthesis (organic acid metabolism) in Rivihabitans pingtungensis.
